EMBL GEMs Alishewanella agri BL06: Transport, extracellular
Organism: Alishewanella agri BL06
28 reactions and 20 genes.
The model file names no subsystems; reactions are grouped by the subsystem or pathway that their identifiers have in BiGG, VMH, KEGG or MetaCyc, so a group may be only a fragment of its pathway.

1. Acetoacetate transport via proton symport (ACACt2)
   Acetoacetate [extracellular space] + H+ [extracellular space] <-> Acetoacetate [cytosol] + H+ [cytosol]
   Genes: WP_008984959.1

2. Acetaldehyde reversible transport (ACALDt)
   Acetaldehyde [extracellular space] <-> Acetaldehyde [cytosol]
   Genes: none (spontaneous)

3. L alanine reversible transport via proton symport (ALAt2r)
   L-Alanine [extracellular space] + H+ [extracellular space] <-> L-Alanine [cytosol] + H+ [cytosol]
   Genes: WP_008983271.1 or WP_008983571.1

4. Alanine-Sodium symporter (ALAt4)
   L-Alanine [extracellular space] + Sodium [extracellular space] -> L-Alanine [cytosol] + Sodium [cytosol]
   Genes: WP_008983271.1

5. Butyrate transport via proton symport, reversible (BUTt2r)
   Butyrate (n-C4:0) [extracellular space] + H+ [extracellular space] <-> Butyrate (n-C4:0) [cytosol] + H+ [cytosol]
   Genes: WP_008984959.1

6. Lysine/Cadaverine antiporter (CADVt)
   1,5-Diaminopentane [cytosol] + H+ [extracellular space] + L-Lysine [extracellular space] -> H+ [cytosol] + L-Lysine [cytosol] + 1,5-Diaminopentane [extracellular space]

7. CO2 transporter via diffusion (CO2t)
   CO2 [extracellular space] <-> CO2 [cytosol]
   Genes: none (spontaneous)

8. Deoxyadenosine transport in via proton symport (DADNt2)
   Deoxyadenosine [extracellular space] + H+ [extracellular space] -> Deoxyadenosine [cytosol] + H+ [cytosol]
   Genes: WP_008985862.1

9. Deoxycytidine transport in via proton symport (DCYTt2)
   Deoxycytidine [extracellular space] + H+ [extracellular space] -> Deoxycytidine [cytosol] + H+ [cytosol]
   Genes: WP_008985862.1

10. D lactate transport via proton symport (D_LACt2)
   H+ [extracellular space] + D-Lactate [extracellular space] <-> H+ [cytosol] + D-Lactate [cytosol]
   Genes: WP_008983254.1

11. Deoxyuridine transport in via proton symport (DURIt2)
   Deoxyuridine [extracellular space] + H+ [extracellular space] -> Deoxyuridine [cytosol] + H+ [cytosol]
   Genes: WP_008985862.1

12. L-fucose transport via proton symport (FUCt)
   L-Fucose [extracellular space] + H+ [extracellular space] <-> L-Fucose [cytosol] + H+ [cytosol]
   Genes: WP_040291493.1

13. D-glucose transport in via proton symport (GLCt2)
   D-Glucose [extracellular space] + H+ [extracellular space] -> D-Glucose [cytosol] + H+ [cytosol]
   Genes: WP_008984987.1

14. Glycolate transport via proton symport, reversible (GLYCLTt2r)
   Glycolate [extracellular space] + H+ [extracellular space] <-> Glycolate [cytosol] + H+ [cytosol]
   Genes: WP_008983254.1

15. Glycine reversible transport via proton symport (GLYt2r)
   Glycine [extracellular space] + H+ [extracellular space] <-> Glycine [cytosol] + H+ [cytosol]
   Genes: WP_008983271.1

16. H2O transport via diffusion (H2Ot)
   H2O [extracellular space] <-> H2O [cytosol]
   Genes: none (spontaneous)

17. H2St
   Hydrogen sulfide [extracellular space] <-> Hydrogen sulfide [cytosol]
   Genes: none (spontaneous)

18. Potassium reversible transport  via proton symport (Kt2r)
   H+ [extracellular space] + Potassium [extracellular space] -> H+ [cytosol] + Potassium [cytosol]
   Genes: WP_008985051.1

19. Lactose transport via proton symport (LCTSt)
   H+ [extracellular space] + Lactose [extracellular space] <-> H+ [cytosol] + Lactose [cytosol]

20. L lactate reversible transport via proton symport (L_LACt2r)
   H+ [extracellular space] + L-Lactate [extracellular space] <-> H+ [cytosol] + L-Lactate [cytosol]
   Genes: WP_008983254.1

21. Melibiose transport in via symport (MELIBt2)
   H+ [extracellular space] + Melibiose [extracellular space] -> H+ [cytosol] + Melibiose [cytosol]

22. Sodium proton antiporter  HNA is 11 (NAt3_1)
   Sodium [cytosol] + H+ [extracellular space] -> H+ [cytosol] + Sodium [extracellular space]
   Genes: WP_008984333.1 or WP_008984633.1 or WP_008984634.1 or WP_008984636.1 or WP_008984637.1 or WP_008984638.1 or WP_008985763.1

23. Ammonia reversible transport (NH4t)
   Ammonium [extracellular space] <-> Ammonium [cytosol]
   Genes: WP_008985432.1 (can also be spontaneous)

24. O2 transport  diffusion (O2t)
   O2 [extracellular space] <-> O2 [cytosol]
   Genes: none (spontaneous)

25. Phosphate reversible transport via symport (PIt2r)
   H+ [extracellular space] + Phosphate [extracellular space] <-> H+ [cytosol] + Phosphate [cytosol]
   Genes: WP_008983353.1 or WP_008984504.1

26. L proline reversible transport via proton symport (PROt2r)
   H+ [extracellular space] + L-Proline [extracellular space] <-> H+ [cytosol] + L-Proline [cytosol]
   Genes: WP_008983159.1 or WP_008983979.1

27. Spermidine transport out via proton antiport (SPMDt3)
   Spermidine [cytosol] + H+ [extracellular space] -> H+ [cytosol] + Spermidine [extracellular space]
   Genes: WP_008983979.1

28. Uridine transport in via proton symport (URIt2)
   H+ [extracellular space] + Uridine [extracellular space] -> H+ [cytosol] + Uridine [cytosol]
   Genes: WP_008985862.1